A KEGG organism pathway
Organism: Simiduia litorea (Prokaryotes > Bacteria > other Gammaproteobacteria > Simiduia)
Derived from the reference map by orthology, which does not show that the pathway is active here.
Only part of this genome's gene assignments is listed here.

Genes
cysE_1 (R50072_29050): serine O-acetyltransferase [K00640; EC 2.3.1.30]
cysE_2 (R50072_35140): serine O-acetyltransferase [K00640; EC 2.3.1.30]

The pathway described above: Exopolysaccharide biosynthesis - Simiduia litorea
KEGG pathway slio00543
Class: Metabolism > Glycan biosynthesis and metabolism
